EMBL GEMs Neisseria gonorrhoeae FA 1090: Nucleotide Salvage Pathway
Organism: Neisseria gonorrhoeae FA 1090
72 reactions and 32 genes.
The model file names no subsystems; reactions are grouped by the subsystem or pathway that their identifiers have in BiGG, VMH, KEGG or MetaCyc, so a group may be only a fragment of its pathway.

reaction | equation | compartment | EC | gene rule | PMID
ADK1: Adenylate kinase | AMP + ATP <=> 2 ADP | cytosol | 2.7.4.3 | YP_207556.1 | -
ADPT: Adenine phosphoribosyltransferase | Adenine + 5-Phospho-alpha-D-ribose 1-diphosphate => AMP + Diphosphate | cytosol | 2.4.2.8 | YP_208375.1 or YP_209177.1 | -
AP4AS: Ap4A synthetase | 2 ATP + H+ => P1,P4-Bis(5'-adenosyl) tetraphosphate + Diphosphate | cytosol | 2.7.7 | YP_208507.1 | -
AP4AH: Ap4A hydrolase | P1,P4-Bis(5'-adenosyl) tetraphosphate + H2O => 2 ADP + 2 H+ | cytosol | 3.6.1.41 | YP_207396.1 | -
ATPHs: ATP amine hydrolysis (spontaneous) | ATP + H+ + H2O => ITP + Ammonium | cytosol | 3.5.4.18 | none (spontaneous) | -
ADK4: Adentylate kinase (ITP) | AMP + ITP <=> ADP + IDP | cytosol | - | - | -
NTP10: Nucleoside-triphosphatase (ITP) | H2O + ITP => H+ + IDP + Phosphate | cytosol | 3.6.1.5 | YP_208766.1 | -
NTPP9: Nucleoside triphosphate pyrophosphorylase (itp) | H2O + ITP => H+ + IMP + Diphosphate | cytosol | 3.6.1.8 | YP_207386.1 | -
NTD11: 5'-nucleotidase (IMP) | H2O + IMP => Inosine + Phosphate | cytosol | 3.1.3.5 | YP_208140.1 | -
INSK: Insosine kinase | ATP + Inosine => ADP + H+ + IMP | cytosol | 2.7.1.73 | - | -
CSND: Cytosine deaminase | Cytosine + H+ + H2O => Ammonium + Uracil | cytosol | 3.5.4.1 | YP_208048.1 | -
DURIPP: Deoxyuridine phosphorylase | Deoxyuridine + Phosphate <=> 2-Deoxy-D-ribose 1-phosphate + Uracil | cytosol | 2.4.2.4 | - | -
PUNP4: Purine-nucleoside phosphorylase (Deoxyguanosine) | Deoxyguanosine + Phosphate <=> 2-Deoxy-D-ribose 1-phosphate + Guanine | cytosol | 2.4.2.4 | - | -
PUNP6: Purine-nucleoside phosphorylase (Deoxyinosine) | Deoxyinosine + Phosphate <=> 2-Deoxy-D-ribose 1-phosphate + Hypoxanthine | cytosol | 2.4.2.4 | - | -
HXPRT: Hypoxanthine phosphoribosyltransferase (Hypoxanthine) | Hypoxanthine + 5-Phospho-alpha-D-ribose 1-diphosphate => IMP + Diphosphate | cytosol | 2.4.2.8 | YP_209055.1 or YP_209177.1 | -
GUAPRT: Guanine phosphoribosyltransferase | Guanine + 5-Phospho-alpha-D-ribose 1-diphosphate => GMP + Diphosphate | cytosol | 2.4.2.8 | YP_208375.1 or YP_209055.1 or YP_209177.1 | -
GK1: Guanylate kinase (GMP:ATP) | ATP + GMP <=> ADP + GDP | cytosol | 2.7.4.8 | YP_208374.1 | -
NTD9: 5'-nucleotidase (GMP) | GMP + H2O => Guanosine + Phosphate | cytosol | 3.1.3.5 | YP_208140.1 | -
GSNK: Guanosine kinase | ATP + Guanosine => ADP + GMP + H+ | cytosol | 2.7.1.73 | - | -
UPPRT: Uracil phosphoribosyltransferase | 5-Phospho-alpha-D-ribose 1-diphosphate + Uracil => Diphosphate + UMP | cytosol | 2.4.2.9 | YP_207509.1 | -
NTD2: 5'-nucleotidase (UMP) | H2O + UMP => Phosphate + Uridine | cytosol | 3.1.3.5 | YP_208140.1 or YP_209074.1 | -
URIK2: Uridine kinase (GTP:Uridine) | GTP + Uridine => GDP + H+ + UMP | cytosol | 2.7.1.48 | - | -
UMPK: UMP kinase | ATP + UMP <=> ADP + UDP | cytosol | 2.7.4.4 | YP_207745.1 or YP_208994.1 | -
CYTK1: Cytidylate kinase (CMP) | ATP + CMP <=> ADP + CDP | cytosol | 2.7.4.25 | YP_207745.1 | -
NDPK3: Nucleoside-diphosphate kinase (ATP:CDP) | ATP + CDP <=> ADP + CTP | cytosol | 2.7.4.6 | YP_207739.2 | -
NTP5: Nucleoside-triphosphatase (CTP) | CTP + H2O => CDP + H+ + Phosphate | cytosol | 3.6.1.5 | YP_208766.1 | -
RNDR3: Ribonucleoside-diphosphate reductase (CDP) | CDP + Reduced thioredoxin => DCDP + H2O + Oxidized thioredoxin | cytosol | 1.17.4.1 | YP_207791.1 or (YP_207753.1 and YP_207754.2) or (YP_207234.1 and YP_207753.1 and YP_207754.2) or (YP_207753.1 and YP_207754.2 and YP_207791.1) | -
CYTK2: Cytidylate kinase (dCMP) | ATP + DCMP <=> ADP + DCDP | cytosol | 2.7.4.25 | YP_207745.1 | -
NDPK7: Nucleoside-diphosphate kinase (ATP:dCDP) | ATP + DCDP <=> ADP + DCTP | cytosol | 2.7.4.6 | YP_207739.2 | -
DCTPD: DCTP deaminase | DCTP + H+ + H2O => DUTP + Ammonium | cytosol | 3.5.4.13 | YP_207576.1 | -
DUTPDP: DUTP diphosphatase | DUTP + H2O => DUMP + H+ + Diphosphate | cytosol | 3.6.1.23 | YP_207609.1 | -
NTD1: 5'-nucleotidase (dUMP) | DUMP + H2O => Deoxyuridine + Phosphate | cytosol | 3.1.3.89 | YP_208140.1 | -
DURIK1: Deoxyuridine kinase (ATP:Deoxyuridine) | ATP + Deoxyuridine => ADP + DUMP + H+ | cytosol | 2.7.1.21 | - | -
TMDS: Thymidylate synthase | DUMP + 5,10-Methylenetetrahydrofolate => 7,8-Dihydrofolate + DTMP | cytosol | 2.1.1.45 | YP_208417.1 | -
DTMPK: DTMP kinase | ATP + DTMP <=> ADP + DTDP | cytosol | 2.7.4.9 | YP_207404.1 | -
NDPK4: Nucleoside-diphosphate kinase (ATP:dTDP) | ATP + DTDP <=> ADP + DTTP | cytosol | 2.7.4.6 | YP_207739.2 | -
NTD5: 5'-nucleotidase (dTMP) | DTMP + H2O => Phosphate + Thymidine | cytosol | 3.1.3.89 | YP_208140.1 | -
TMDK1: Thymidine kinase (ATP:thymidine) | ATP + Thymidine => ADP + DTMP + H+ | cytosol | 2.7.1.21 | - | -
URIDK2r: Uridylate kinase (dUMP) | ATP + DUMP <=> ADP + DUDP | cytosol | 2.7.4.9 | YP_208994.1 | -
NDPK6: Nucleoside-diphosphate kinase (ATP:dUDP) | ATP + DUDP <=> ADP + DUTP | cytosol | 2.7.4.6 | YP_207739.2 | -
NTPP3: Nucleoside triphosphate pyrophosphorylase (dctp) | DCTP + H2O => DCMP + H+ + Diphosphate | cytosol | 3.6.1.65 | YP_208556.1 | -
NTD3: 5'-nucleotidase (dCMP) | DCMP + H2O => Deoxycytidine + Phosphate | cytosol | 3.1.3.89 | YP_208140.1 | -
NTPP4: Nucleoside triphosphate pyrophosphorylase (ctp) | CTP + H2O => CMP + H+ + Diphosphate | cytosol | 3.6.1.8 | YP_208556.1 | -
DGUNC: Diguanylate cyclase | 2 GTP => 2 Diphosphate + Cyclic diguanosine monophosphate | cytosol | - | YP_207343.1 or YP_207344.1 or YP_208578.1 or YP_208579.1 | -
GTPHs: GTP amine hydrolysis (spontaneous) | GTP + H+ + H2O => Ammonium + XTP | cytosol | - | none (spontaneous) | -
NTPP11: Nucleoside triphosphate pyrophosphorylase (xtp) | H2O + XTP => H+ + Diphosphate + Xanthosine 5'-phosphate | cytosol | 3.6.1.66 | YP_207386.1 | -
NTD10: 5'-nucleotidase (XMP) | H2O + Xanthosine 5'-phosphate => Phosphate + Xanthosine | cytosol | 3.1.3.5 | YP_208140.1 | -
PUNP7: Purine-nucleoside phosphorylase (Xanthosine) | Phosphate + Xanthosine <=> Alpha-D-Ribose 1-phosphate + Xanthine | cytosol | 2.4.2.1 | - | -
XPPT: Xanthine phosphoribosyltransferase | 5-Phospho-alpha-D-ribose 1-diphosphate + Xanthine => Diphosphate + Xanthosine 5'-phosphate | cytosol | 2.4.2.8 | YP_209177.1 | -
LDGUNPD: Linear diguanylate phosphodiesterase | H2O + 5-Phosphoguanylyl(3->5)guanosine => 2 GMP + H+ | cytosol | - | - | -
NDPK1: Nucleoside-diphosphate kinase (ATP:GDP) | ATP + GDP <=> ADP + GTP | cytosol | 2.7.4.6 | YP_207739.2 | -
NDPK2: Nucleoside-diphosphate kinase (ATP:UDP) | ATP + UDP <=> ADP + UTP | cytosol | 2.7.4.6 | YP_207739.2 | -
NNATr: Nicotinate-nucleotide adenylyltransferase | ATP + H+ + Nicotinate D-ribonucleotide <=> Deamino-NAD+ + Diphosphate | cytosol | 2.7.7.18 | YP_209093.1 | -
NTD4: 5'-nucleotidase (CMP) | CMP + H2O => Cytidine + Phosphate | cytosol | 3.1.3.91 | YP_208140.1 or YP_209074.1 | -
CYTDK1: ATP:cytidine 5'-phosphotransferase | ATP + Cytidine => ADP + CMP + H+ | cytosol | 2.7.1.48 | - | -
NTD7: 5'-nucleotidase (AMP) | AMP + H2O => Adenosine + Phosphate | cytosol | 3.1.3.5 | YP_208140.1 | -
NTP3: Nucleoside-triphosphatase (GTP) | GTP + H2O => GDP + H+ + Phosphate | cytosol | 3.6.5.6 | YP_208766.1 | -
NTPP2: Nucleoside triphosphate pyrophosphorylase (gtp) | GTP + H2O => GMP + H+ + Diphosphate | cytosol | 3.6.1.8 | YP_208556.1 | -
RNDR1: Ribonucleoside-diphosphate reductase (ADP) | ADP + Reduced thioredoxin => DADP + H2O + Oxidized thioredoxin | cytosol | 1.17.4.1 | YP_207791.1 or (YP_207753.1 and YP_207754.2) or (YP_207234.1 and YP_207753.1 and YP_207754.2) or (YP_207753.1 and YP_207754.2 and YP_207791.1) | -
DADK: Deoxyadenylate kinase | ATP + DAMP <=> ADP + DADP | cytosol | 2.7.4.3 | YP_207556.1 or YP_207890.1 | -
NDPK8: Nucleoside-diphosphate kinase (ATP:dADP) | ATP + DADP <=> ADP + DATP | cytosol | 2.7.4.6 | YP_207739.2 | -
DATPHs: DATP amine hydrolysis (spontaneous) | DATP + H+ + H2O => DITP + Ammonium | cytosol | - | none (spontaneous) | -
NTPP10: Nucleoside triphosphate pyrophosphorylase (ditp) | DITP + H2O => DIMP + H+ + Diphosphate | cytosol | 3.6.1.66 | YP_207386.1 | -
NTD12: 5'-nucleotidase (dIMP) | DIMP + H2O => Deoxyinosine + Phosphate | cytosol | - | YP_208140.1 | -
NTPP5: Nucleoside triphosphate pyrophosphorylase (datp) | DATP + H2O => DAMP + H+ + Diphosphate | cytosol | 3.6.1.19 | YP_207389.2 | -
NTD6: 5'-nucleotidase (dAMP) | DAMP + H2O => Deoxyadenosine + Phosphate | cytosol | 3.1.3.89 | YP_208140.1 | -
RNDR2: Ribonucleoside-diphosphate reductase (GDP) | GDP + Reduced thioredoxin => DGDP + H2O + Oxidized thioredoxin | cytosol | 1.17.4.1 | YP_207791.1 or (YP_207753.1 and YP_207754.2) or (YP_207234.1 and YP_207753.1 and YP_207754.2) or (YP_207753.1 and YP_207754.2 and YP_207791.1) | -
DGK1: Deoxyguanylate kinase (dGMP:ATP) | ATP + DGMP <=> ADP + DGDP | cytosol | 2.7.4.8 | YP_208374.1 | -
NDPK5: Nucleoside-diphosphate kinase (ATP:dGDP) | ATP + DGDP <=> ADP + DGTP | cytosol | 2.7.4.6 | YP_207739.2 | -
NTPP1: Nucleoside triphosphate pyrophosphorylase (dgtp) | DGTP + H2O => DGMP + H+ + Diphosphate | cytosol | 3.6.1.19 | YP_208556.1 | -
NTD8: 5'-nucleotidase (dGMP) | DGMP + H2O => Deoxyguanosine + Phosphate | cytosol | 3.1.3.89 | YP_208140.1 | -
RNDR4: Ribonucleoside-diphosphate reductase (UDP) | Reduced thioredoxin + UDP => DUDP + H2O + Oxidized thioredoxin | cytosol | 1.17.4.1 | YP_207791.1 or (YP_207753.1 and YP_207754.2) or (YP_207234.1 and YP_207753.1 and YP_207754.2) or (YP_207753.1 and YP_207754.2 and YP_207791.1) | -